MapMan bin: Cell cycle organisation > mitosis and meiosis > meiotic recombination > meiotic exit
Species: Musa acuminata
Database: MapMan bin assignment (PLAZA 5.0)
Identifier: 13.3.5.6
Parent bin: Cell cycle organisation > mitosis and meiosis > meiotic recombination
Child terms with annotated genes: Cell cycle organisation > mitosis and meiosis > meiotic recombination > meiotic exit > meiotic exit regulator (MS5/TDM1) (2)

Cell cycle organisation > mitosis and meiosis > meiotic recombination > meiotic exit > meiotic exit regulator (MS5/TDM1) (2):
Ma05_g00480, Ma01_g19620
